# Seita.9G321800 targets

Organism: Setaria italica
Source: PlantRegMap
Method: promoter scan with the factor's binding motif, no further support

Genes with the motif in their promoter (671):
Seita.8G201200, Seita.5G138700, Seita.3G006900, Seita.8G065200, Seita.2G207500, Seita.6G220600, Seita.9G419300, Seita.6G007900, Seita.8G120400, Seita.1G227300, Seita.5G055600, Seita.5G294400, Seita.3G120500, Seita.9G077200, Seita.5G152400, Seita.7G044300, Seita.7G042500, Seita.1G261100, Seita.5G346100, Seita.3G027400, Seita.2G172200, Seita.8G148600, Seita.9G013100, Seita.5G283700, Seita.4G157200,
Seita.8G076700, Seita.5G177500, Seita.9G268500, Seita.2G085500, Seita.4G027000, Seita.6G167100, Seita.1G254600, Seita.1G164100, Seita.9G413300, Seita.5G103700, Seita.3G295500, Seita.J000700, Seita.1G209900, Seita.3G347000, Seita.6G188600, Seita.5G300600, Seita.6G133900, Seita.4G067100, Seita.5G163300, Seita.9G205000, Seita.9G273500, Seita.1G216500, Seita.9G073800, Seita.4G252400, Seita.9G169700,
Seita.8G052700, Seita.3G132000, Seita.6G078500, Seita.3G209900, Seita.8G218300, Seita.8G095200, Seita.3G304300, Seita.9G448900, Seita.2G281500, Seita.5G156900, Seita.4G130300, Seita.8G098500, Seita.5G211800, Seita.6G168100, Seita.6G181400, Seita.7G116400, Seita.6G058600, Seita.2G301900, Seita.5G061100, Seita.9G305700, Seita.7G018300, Seita.5G398700, Seita.5G373800, Seita.4G157400, Seita.8G249400,
Seita.1G166100, Seita.7G130600, Seita.4G043700, Seita.7G058800, Seita.9G235600, Seita.7G295600, Seita.9G096500, Seita.4G159000, Seita.8G098600, Seita.9G333800, Seita.9G237100, Seita.9G038400, Seita.9G088000, Seita.2G170300, Seita.5G256300, Seita.7G160700, Seita.5G309900, Seita.5G164700, Seita.2G298500, Seita.9G291600, Seita.7G320100, Seita.9G399600, Seita.1G038600, Seita.8G200800, Seita.1G209600,
Seita.7G323200, Seita.4G044100, Seita.1G009500, Seita.4G048400, Seita.5G077600, Seita.8G232800, Seita.7G193100, Seita.5G053400, Seita.3G217900, Seita.3G225000, Seita.3G054900, Seita.4G146400, Seita.3G243300, Seita.3G407800, Seita.5G168900, Seita.9G567000, Seita.2G436600, Seita.6G056900, Seita.7G006200, Seita.8G130100, Seita.3G084600, Seita.7G093900, Seita.3G189100, Seita.5G208400, Seita.7G182400,
Seita.1G073800, Seita.2G363600, Seita.5G289700, Seita.5G411600, Seita.6G134400, Seita.5G448200, Seita.9G203200, Seita.5G352300, Seita.2G311200, Seita.2G392100, Seita.8G098400, Seita.2G329700, Seita.9G290900, Seita.9G426900, Seita.J026600, Seita.3G099200, Seita.9G446600, Seita.1G012700, Seita.3G212200, Seita.8G169100, Seita.1G228900, Seita.1G272100, Seita.1G264800, Seita.3G267900, Seita.4G262600,
Seita.2G380400, Seita.9G186100, Seita.2G140200, Seita.6G197100, Seita.5G323600, Seita.5G081800, Seita.7G239400, Seita.4G122900, Seita.6G004600, Seita.3G177400, Seita.2G225700, Seita.3G122300, Seita.9G014000, Seita.4G235500, Seita.6G018400, Seita.4G109700, Seita.3G285600, Seita.9G313200, Seita.3G129700, Seita.2G031900, Seita.2G386800, Seita.8G046800, Seita.9G386600, Seita.9G168800, Seita.3G334600,
Seita.8G110700, Seita.4G286300, Seita.1G207000, Seita.7G219900, Seita.4G203100, Seita.3G299300, Seita.4G147600, Seita.9G413900, Seita.8G130900, Seita.7G050700, Seita.1G101500, Seita.6G081100, Seita.1G371100, Seita.8G214900, Seita.3G131000, Seita.4G276100, Seita.9G243700, Seita.4G144100, Seita.2G085400, Seita.9G258900, Seita.1G061400, Seita.1G376100, Seita.2G338000, Seita.8G195900, Seita.6G067400,
Seita.3G261900, Seita.9G440100, Seita.3G407300, Seita.2G059000, Seita.5G220500, Seita.3G026000, Seita.9G106600, Seita.4G223500, Seita.2G406400, Seita.7G122300, Seita.4G072500, Seita.6G126100, Seita.6G027100, Seita.7G078100, Seita.J004400, Seita.3G336000, Seita.7G165700, Seita.8G110800, Seita.3G028400, Seita.3G050900, Seita.3G251100, Seita.8G103800, Seita.8G173100, Seita.3G240100, Seita.7G263300,
Seita.3G132300, Seita.8G096800, Seita.9G550600, Seita.2G272600, Seita.8G225300, Seita.5G387300, Seita.8G162500, Seita.1G135700, Seita.8G239100, Seita.2G058000, Seita.5G159500, Seita.3G076500, Seita.3G167200, Seita.1G118400, Seita.9G498900, Seita.2G379000, Seita.2G225500, Seita.2G345300, Seita.7G127400, Seita.8G079700, Seita.6G252500, Seita.9G100300, Seita.2G028000, Seita.1G073200, Seita.2G130000,
Seita.2G013800, Seita.5G363700, Seita.6G060200, Seita.1G170500, Seita.8G133100, Seita.9G187600, Seita.5G438900, Seita.2G162200, Seita.6G044900, Seita.1G057800, Seita.2G107800, Seita.5G073300, Seita.7G005900, Seita.3G365700, Seita.2G096000, Seita.1G142100, Seita.9G422600, Seita.7G241700, Seita.3G108200, Seita.2G194400, Seita.9G345700, Seita.3G021900, Seita.9G144100, Seita.7G080000, Seita.9G257200,
Seita.8G009300, Seita.7G206600, Seita.1G190300, Seita.3G200500, Seita.5G223800, Seita.5G301600, Seita.8G200300, Seita.8G175700, Seita.5G049100, Seita.1G377000, Seita.4G164800, Seita.3G374300, Seita.1G322100, Seita.9G545100, Seita.5G399900, Seita.3G231100, Seita.5G172100, Seita.4G192100, Seita.3G162700, Seita.8G243800, Seita.3G405200, Seita.5G149900, Seita.5G419500, Seita.2G302600, Seita.4G269300,
Seita.8G253000, Seita.3G225200, Seita.5G180600, Seita.3G265700, Seita.5G293600, Seita.7G113000, Seita.3G267800, Seita.3G088200, Seita.3G292500, Seita.1G284300, Seita.6G006300, Seita.3G237700, Seita.7G271200, Seita.6G093200, Seita.1G012200, Seita.7G120300, Seita.7G165600, Seita.9G106000, Seita.9G011200, Seita.6G182100, Seita.3G056900, Seita.2G081200, Seita.5G258800, Seita.5G470700, Seita.2G032300,
Seita.5G330300, Seita.9G323300, Seita.7G308200, Seita.7G097600, Seita.3G219500, Seita.8G104300, Seita.6G121000, Seita.9G049700, Seita.2G253200, Seita.3G077600, Seita.8G090000, Seita.2G353800, Seita.3G181900, Seita.9G563900, Seita.9G498300, Seita.9G189600, Seita.6G154200, Seita.9G455500, Seita.7G168500, Seita.3G034700, Seita.7G014900, Seita.7G165800, Seita.9G342900, Seita.5G274000, Seita.8G042700,
Seita.4G137000, Seita.3G061500, Seita.2G176200, Seita.8G175500, Seita.3G006300, Seita.4G025800, Seita.6G134800, Seita.8G037600, Seita.3G362500, Seita.9G311700, Seita.1G150200, Seita.4G284100, Seita.4G190700, Seita.4G213000, Seita.9G393100, Seita.1G076800, Seita.2G182100, Seita.7G105800, Seita.7G233400, Seita.9G286500, Seita.7G300800, Seita.5G178800, Seita.1G020600, Seita.9G357300, Seita.2G110400,
Seita.3G108500, Seita.5G081700, Seita.3G186600, Seita.2G158400, Seita.7G333900, Seita.1G337800, Seita.4G174800, Seita.3G332000, Seita.3G286400, Seita.3G014500, Seita.2G344400, Seita.5G438200, Seita.1G202500, Seita.6G028700, Seita.8G251600, Seita.2G434700, Seita.9G012400, Seita.5G298400, Seita.5G417600, Seita.9G142100, Seita.2G265500, Seita.9G123500, Seita.6G046500, Seita.9G143600, Seita.1G298900,
Seita.6G107300, Seita.9G214200, Seita.8G032100, Seita.9G543100, Seita.7G316500, Seita.1G142900, Seita.1G351500, Seita.1G261000, Seita.3G344100, Seita.4G084500, Seita.7G185700, Seita.9G549100, Seita.3G289200, Seita.4G178300, Seita.1G072900, Seita.3G224600, Seita.1G064200, Seita.4G154400, Seita.6G018600, Seita.1G045700, Seita.2G201800, Seita.7G078000, Seita.7G082500, Seita.7G058400, Seita.3G080900,
Seita.5G290000, Seita.5G391500, Seita.9G454400, Seita.5G269900, Seita.7G261900, Seita.4G175500, Seita.5G055500, Seita.4G202500, Seita.2G071000, Seita.9G166100, Seita.6G184000, Seita.1G214900, Seita.8G033400, Seita.3G224100, Seita.4G226800, Seita.2G244200, Seita.4G231700, Seita.4G259000, Seita.5G030100, Seita.1G278300, Seita.8G217600, Seita.6G099500, Seita.9G361700, Seita.3G187300, Seita.5G165700,
Seita.2G243900, Seita.5G252500, Seita.2G158500, Seita.6G144700, Seita.1G101900, Seita.5G126800, Seita.8G176600, Seita.2G336500, Seita.1G071400, Seita.3G049900, Seita.2G006400, Seita.6G095300, Seita.6G187600, Seita.8G114500, Seita.7G033600, Seita.3G023300, Seita.5G274400, Seita.1G057900, Seita.4G125800, Seita.6G254000, Seita.4G157300, Seita.9G015900, Seita.2G299300, Seita.4G244400, Seita.6G189200,
Seita.3G254600, Seita.3G258800, Seita.6G213300, Seita.8G168300, Seita.3G182200, Seita.9G288400, Seita.8G155300, Seita.3G198800, Seita.8G106100, Seita.1G122200, Seita.2G333200, Seita.2G051400, Seita.7G037700, Seita.1G281800, Seita.2G153500, Seita.J016600, Seita.1G284600, Seita.4G023000, Seita.6G134700, Seita.9G237200, Seita.3G174100, Seita.6G058700, Seita.7G044900, Seita.9G103900, Seita.5G314600,
Seita.3G027300, Seita.2G211300, Seita.6G105400, Seita.9G385900, Seita.1G086500, Seita.9G528900, Seita.5G415000, Seita.9G444600, Seita.5G062700, Seita.7G197500, Seita.9G402700, Seita.1G175300, Seita.1G143300, Seita.7G056300, Seita.5G042400, Seita.4G053400, Seita.1G115700, Seita.6G058900, Seita.2G400800, Seita.2G312200, Seita.1G152900, Seita.9G086700, Seita.3G398500, Seita.3G405500, Seita.5G461100,
Seita.2G295000, Seita.2G406100, Seita.2G033900, Seita.8G191700, Seita.3G386300, Seita.2G379100, Seita.5G052700, Seita.1G162600, Seita.9G222000, Seita.4G212900, Seita.6G076800, Seita.3G307400, Seita.5G445900, Seita.8G097400, Seita.9G102500, Seita.1G195400, Seita.9G358700, Seita.6G211300, Seita.6G231100, Seita.9G369900, Seita.8G136400, Seita.6G017500, Seita.1G126200, Seita.2G116900, Seita.1G044700,
Seita.3G180300, Seita.5G139700, Seita.3G101900, Seita.3G174600, Seita.1G268100, Seita.4G262400, Seita.5G325900, Seita.3G210100, Seita.2G297400, Seita.2G063600, Seita.7G287200, Seita.1G189800, Seita.3G033500, Seita.9G463800, Seita.7G311400, Seita.4G247200, Seita.2G415200, Seita.7G210500, Seita.7G254400, Seita.2G406500, Seita.6G043300, Seita.2G059100, Seita.1G153900, Seita.4G257100, Seita.7G001800,
Seita.9G359900, Seita.1G260600, Seita.9G319000, Seita.4G014500, Seita.9G303800, Seita.9G232500, Seita.8G189800, Seita.9G261800, Seita.2G252400, Seita.3G096200, Seita.4G175900, Seita.2G414300, Seita.7G178100, Seita.2G138700, Seita.9G395900, Seita.3G242900, Seita.9G261700, Seita.8G107300, Seita.4G239300, Seita.4G004500, Seita.5G112600, Seita.3G206100, Seita.9G221800, Seita.2G321400, Seita.2G418500,
Seita.7G267400, Seita.9G389100, Seita.2G085300, Seita.8G124000, Seita.8G096100, Seita.2G398100, Seita.9G366400, Seita.6G209800, Seita.3G171200, Seita.4G092400, Seita.5G102600, Seita.8G113300, Seita.4G131300, Seita.7G179600, Seita.3G364800, Seita.9G424900, Seita.4G013300, Seita.9G370900, Seita.8G109700, Seita.7G108400, Seita.4G036900, Seita.2G419800, Seita.1G223800, Seita.7G042300, Seita.3G007000,
Seita.1G001900, Seita.2G068200, Seita.5G337900, Seita.2G405500, Seita.2G080900, Seita.1G254900, Seita.7G266500, Seita.3G082100, Seita.8G096600, Seita.7G107300, Seita.2G273100, Seita.9G490800, Seita.8G098900, Seita.9G525800, Seita.9G096900, Seita.5G055100, Seita.1G036100, Seita.3G023000, Seita.5G056100, Seita.2G151900, Seita.6G131200, Seita.9G228700, Seita.1G216700, Seita.1G177100, Seita.5G012400,
Seita.3G335100, Seita.2G088600, Seita.9G551700, Seita.3G355100, Seita.8G209400, Seita.3G102300, Seita.6G026800, Seita.9G291800, Seita.8G098700, Seita.9G428600, Seita.9G304200, Seita.9G436600, Seita.2G084900, Seita.5G461000, Seita.9G536500, Seita.4G205500, Seita.5G244100, Seita.9G360100, Seita.4G120600, Seita.4G135500, Seita.1G011400
